DTMP biosynthesis via salvage pathway in Photorhabdus thracensis

Class: Pyrimidine metabolism. Proteins placed by automatic annotation (unreviewed entries).

Sub-pathway: dTMP from thymine
Step 1 of 2: thymidine phosphorylase (EC 2.4.2.4); pyrimidine-nucleoside phosphorylase (EC 2.4.2.2). Genes: deoA (VY86_05270, A0A0F7LJK9)
  thymidine + phosphate = 2-deoxy-alpha-D-ribose 1-phosphate + thymine [RHEA:16037]
